Fatty acid biosynthesis in Shigella flexneri

Class: Lipid metabolism. Proteins placed by automatic annotation (unreviewed entries).

Member: beta-ketoacyl-[acyl-carrier-protein] synthase I (EC 2.3.1.41). Genes: fabB (SF2399, A0A0H2V0U0)
  a fatty acyl-[ACP] + malonyl-[ACP] + H(+) = a 3-oxoacyl-[ACP] + holo-[ACP] + CO2 [RHEA:22836]
  (3Z)-decenoyl-[ACP] + malonyl-[ACP] + H(+) = 3-oxo-(5Z)-dodecenoyl-[ACP] + holo-[ACP] + CO2 [RHEA:54940]
Member: [acyl-carrier-protein] S-malonyltransferase (EC 2.3.1.39). Genes: fabD (SF1096, A0A0H2UYR4)
  holo-[ACP] + malonyl-CoA = malonyl-[ACP] + CoA [RHEA:41792]
